Etfb
Organism: Mus musculus (translated from human by orthology)
Evidence: text mining, prediction, high-throughput screens or automatic expansion of pathway diagrams; not curated as such by hand
Identifier: Q9DCW4
Protein name: Electron transfer flavoprotein subunit beta

Text-mined or predicted regulation:
- Transcription factors without a cited paper, each regulates transcription of Etfb: Atf3, Batf, Bcl11a, Bcl3, Bclaf1, Brca1, Ccnt2, Cebpb, Chd2, E2f1, E2f4, E2f6, Elk4, Ets1, Fosl1, Gabpa, Gata1, Gata2, Gtf2f1, Hdac2, Hey1, Hmgn3, Irf1, Irf4, Jun, Junb, Jund, Mafk, Max, Mxi1, Nanog, Nfe2, Nfkb1, Nr2c2, Nrf1, Pax5, Rad21, Rfx5, Setdb1, Sin3a, Six5, Smarca4, Smarcc1, Smc3, Sp1, Sp2, Spi1, Srf, Taf7, Tal1, Tbp, Tcf12, Usf1, Usf2, Wrnip1, Yy1, Zbtb33, Zbtb7a, Zeb1, Znf143 [ENCODE-distal]; Cebpa [ARACNe-GTEx, PAZAR, DoRothEA confidence D]; Cebpd, Etv4, Sox13, Znf318 [ReMap, DoRothEA confidence D]; Ctcf, Egr1, Fos, Stat1, Znf263 [ENCODE-distal, PAZAR, DoRothEA confidence D]; Ep300, Rxra [ENCODE-distal, ENCODE-proximal]; Esr1, Hnf4a, Tfap2c [PAZAR, DoRothEA confidence D]; Foxa1, Nr3c1, Tcf4 [ENCODE-proximal]; Myc [ENCODE-distal, RegNetwork, TRED, DoRothEA confidence D]; Nfya, Nfyb [ENCODE-distal, ReMap, DoRothEA confidence D]